Xylan degradation in Fusarium fujikuroi IMI 58289

Class: Glycan degradation. Proteins placed by automatic annotation (unreviewed entries).

Other members. Genes: FFUJ_02025 (S0DHQ1), FFUJ_05472 (S0E4K7), FFUJ_12311 (S0EEZ5), FFUJ_10590 (S0EIV4)
